Pathway: Neuroactive ligand signaling - Rattus norvegicus (rat)
KEGG pathway rno04082
Organism: Rattus norvegicus (rat) (Eukaryotes > Animals > Mammals > Rodents)
The steps and any description are KEGG's general ones. This genome's genes are matched to them by orthology.
Class: Environmental Information Processing > Signaling molecules and interaction

Neuroactive ligand signaling is a process where receptors and ligands on the cell membrane initiate intracellular signaling pathways. It plays a crucial role in the development of various brain disorders.

Interactions and regulation (reference wiring, genes placed by orthology)
L-Glutamate is linked to Grm1/Grm5, Grm2 group (Grm2, Grm3, Grm4, Grm6, Grm7, Grm8), Grin3a group (Grin3a, Grin3b, Grin1, Grin2a, Grin2b, Grin2c, Grin2d), Gria1 group (Gria1, Gria2, Gria3, Gria4), Grik1 group (Grik1, Grik2, Grik3, Grik4, Grik5) and Slc1a1 group (Slc1a1, Slc1a2, Slc1a3, Slc1a6, Slc1a7) (relation type not given).
Grm1/Grm5 activates Gnaq and Gnas.
Gnaq activates Plcb1 group (Plcb1, Plcb4, Plcb3, Plcb2).
Plcb1 group is linked to Prkca/Prkcb/Prkcg via Diacylglycerol.
Gnas activates Adcy1 group (Adcy1, Adcy2, Adcy3, Adcy5, Adcy6, Adcy7, Adcy8, Adcy9, Adcy4).
Adcy1 group is linked to Prkaca/Prkacb via 3',5'-Cyclic AMP.
Grm2 group activates Gnb5 group (Gnb5, Gnai3, Gnai1, Gnai2, Gnao1, Gnb1, Gnb2, Gnb3, Gng3, Gng4, Gng5, Gng7, Gng10, Gng11, Gngt1, Gngt2, Gng13, Gng2, Gng12, Gng14, Gnb4, Gng8, Gng5-ps3).
Gnb5 group inhibits Adcy2 group (Adcy1, Adcy2, Adcy3, Adcy5, Adcy6, Adcy7, Adcy8, Adcy9, Adcy4, Gabrr3, Gabrr1, Gabrr2).
Calcium cation/Sodium cation is linked to Grin3a group (relation type not given).
Sodium cation is linked to Gria1 group (relation type not given).
L-Adrenaline/L-Noradrenaline is linked to Adra1d/Adra1b/Adra1a, Adrb1/Adrb2, Adra2a/Adra2b/Adra2c and Slc6a2 (relation type not given).
Adra1d/Adra1b/Adra1a activates Gna11/Gnaq.
Gna11/Gnaq activates Plcb1 group.
Adra2a/Adra2b/Adra2c activates Gnb5 group.
Gnb5 group inhibits Adcy1 group.
Adrb1/Adrb2 activates Gnas.
L-Adrenaline/L-Noradrenaline is linked to Slc18a2/Slc18a1 (relation type not given).
Sodium cation/Calcium cation is linked to Grik1 group (relation type not given).
L-Glutamate is linked to Slc17a7/Slc17a8/Slc17a6 (relation type not given).
Histamine is linked to Hrh1, Hrh2 and Hrh3 (relation type not given).
Hrh3 activates Gnb5 group.
Hrh2 activates Gnas.
Hrh1 activates Gna11/Gnaq.
Histamine is linked to Slc18a2/Slc18a1 (relation type not given).
4-Aminobutanoate is linked to Gabbr1/Gabbr2, Gabrr3 group (Gabrr3, Gabrr1, Gabrr2, Gabra4, Gabra3, Gabra2, Gabra1, Gabra5, Gabra6, Gabrb3, Gabrb1, Gabrb2, Gabrd, Gabre, Gabrg1, Gabrg2, Gabrg3, Gabrp, Gabrq) and Slc6a1 group (Slc6a1, Slc6a11, Slc6a12, Slc6a13) (relation type not given).
Gabbr1/Gabbr2 activates Gnb5 group.
Glycine is linked to Glra1/Glrb/Glra3 and Slc6a9/Slc6a5 (relation type not given).
Cl- is linked to Glra1/Glrb/Glra3 (relation type not given).
4-Aminobutanoate is linked to Slc32a1 (relation type not given).
ATP/ADP/UTP is linked to P2ry1 group (P2ry1, P2ry2, P2ry4, P2ry6) (relation type not given).
P2ry1 group activates Gna11/Gnaq.
Acetylcholine is linked to Chrm1/Chrm3/Chrm5, Chrm2/Chrm4 and Chrna3 group (Chrna3, Chrna4, Chrna7, Chrnb2, Chrnb4, Chrna6) (relation type not given).
Chrm2/Chrm4 activates Gnb5 group.
Chrm1/Chrm3/Chrm5 activates Gna11/Gnaq.
Glycine is linked to Slc32a1 (relation type not given).
ADP/UDP-glucose is linked to P2ry13/P2ry12/P2ry14 (relation type not given).
P2ry13/P2ry12/P2ry14 activates Gnb5 group.
ATP is linked to P2rx2 group (P2rx2, P2rx1, P2rx3, P2rx4, P2rx5, P2rx6) (relation type not given).
ATP is linked to Adora1/Adora3 (relation type not given).
Adora1/Adora3 activates Gnas.
Adenosine is linked to Adora2a/Adora2b (relation type not given).
Adora2a/Adora2b activates Gnb5 group.
Sodium cation/Calcium cation is linked to P2rx2 group (relation type not given).
Ache is linked to Chat via Choline.
Chat is linked to Slc18a3 via Acetylcholine.
Sodium cation/Calcium cation is linked to Chrna3 group (relation type not given).
Pomc activates Mc3r/Mc4r.
Mc3r/Mc4r activates Gnas.
ATP is linked to Slc17a9 (relation type not given).
Dopamine is linked to Drd1, Drd5, Drd2/Drd3/Drd4 and Slc6a3 (relation type not given).
Drd1 activates Gnaq.
Drd2/Drd3/Drd4 activates Gnb5 group.
Gnb5 group inhibits Adcy5.
Drd5 activates Gnal/Gnas.
Gnal/Gnas activates Adcy5.
Adcy5 is linked to Prkaca/Prkacb via 3',5'-Cyclic AMP.
Dopamine is linked to Slc18a2/Slc18a1 (relation type not given).
Agrp inhibits Mc3r/Mc4r.
Pomc activates Ogfrl1 group (Ogfrl1, Ogfr, Oprd1, Oprk1, Oprl1, Oprm1).
Ogfrl1 group activates Gnb5 group.
Pdyn activates Ogfrl1 group.
Penk activates Ogfrl1 group.
Pnoc activates Ogfrl1 group.
Tac4/Tac1 activates Tacr1.
Tacr1 activates Gna11/Gnaq.
Serotonin is linked to Htr2c/Htr2b/Htr2a, Htr4/Htr6/Htr7, Htr1a group (Htr1a, Htr1b, Htr1d, Htr1f, Htr5a, Htr5b), Htr3b/Htr3a and Slc6a4 (relation type not given).
Htr1a group activates Gnb5 group.
Htr4/Htr6/Htr7 activates Gnas.
Htr2c/Htr2b/Htr2a activates Gna11/Gnaq.
Tac1 activates Tacr2.
Tacr2 activates Gna11/Gnaq.
Tac3 activates Tacr3.
Tacr3 activates Gna11/Gnaq.
Sodium cation is linked to Htr3b/Htr3a (relation type not given).
Serotonin is linked to Slc18a2/Slc18a1 (relation type not given).

Genes
Chat (290567): choline O-acetyltransferase [K00623; EC 2.3.1.6]
Ache (83817): acetylcholinesterase precursor [K01049; EC 3.1.1.7]
Prkca (24680): protein kinase C alpha type [K02677; EC 2.7.11.13]
Chrm1 (25229): muscarinic acetylcholine receptor M1 [K04129]
Chrm2 (81645): muscarinic acetylcholine receptor M2 [K04130]
Chrm3 (24260): muscarinic acetylcholine receptor M3 [K04131]
Chrm4 (25111): muscarinic acetylcholine receptor M4 [K04132]
Chrm5 (53949): muscarinic acetylcholine receptor M5 [K04133]
Adra1a (29412): alpha-1A adrenergic receptor [K04135]
Adra1b (24173): alpha-1B adrenergic receptor [K04136]
Adra1d (29413): alpha-1D adrenergic receptor [K04137]
Adra2a (25083): alpha-2A adrenergic receptor [K04138]
Adra2b (24174): alpha-2B adrenergic receptor [K04139]
Adra2c (24175): alpha-2C adrenergic receptor [K04140]
Adrb1 (24925): beta-1 adrenergic receptor [K04141]
Adrb2 (24176): beta-2 adrenergic receptor [K04142]
Drd1 (24316): D(1A) dopamine receptor [K04144]
Drd2 (24318): D(2) dopamine receptor [K04145]
Drd3 (29238): D(3) dopamine receptor [K04146]
Drd4 (25432): D(4) dopamine receptor [K04147]
Hrh1 (24448): histamine H1 receptor [K04149]
Hrh2 (25461): histamine H2 receptor [K04150]
Hrh3 (85268): histamine H3 receptor isoform H3A [K04151]
Htr1a (24473): 5-hydroxytryptamine receptor 1A [K04153]
Htr1b (25075): 5-hydroxytryptamine receptor 1B [K04153]
Htr1d (25323): 5-hydroxytryptamine receptor 1D [K04153]
Htr1f (60448): 5-hydroxytryptamine receptor 1F [K04153]
Htr2c (25187): 5-hydroxytryptamine receptor 2C [K04157]
Htr2b (29581): 5-hydroxytryptamine receptor 2B [K04157]
Htr2a (29595): 5-hydroxytryptamine receptor 2A [K04157]
Htr4 (25324): 5-hydroxytryptamine receptor 4 [K04160]
Htr5a (25689): 5-hydroxytryptamine receptor 5A [K04161]
Htr5b (79247): 5-hydroxytryptamine receptor 5B [K04161]
Htr6 (64354): 5-hydroxytryptamine receptor 6 [K04162]
Htr7 (65032): 5-hydroxytryptamine receptor 7 [K04163]
Mc3r (29310): melanocortin receptor 3 [K04201]
Mc4r (25635): melanocortin receptor 4 [K04202]
Oprd1 (24613): delta-type opioid receptor [K04213]
Oprk1 (29335): kappa-type opioid receptor isoform 1 [K04214]
Oprm1 (25601): mu-type opioid receptor isoform 1 [K04215]
Oprl1 (29256): nociceptin receptor isoform 1 [K04216]
Tacr1 (24807): substance-P receptor [K04222]
Tacr2 (25007): substance-K receptor [K04223]
Tacr3 (24808): neuromedin-K receptor [K04224]
Adora1 (29290): adenosine receptor A1 [K04265]
Adora2a (25369): adenosine receptor A2a A2AR [K04266]
Adora2b (29316): adenosine receptor A2b [K04267]
Adora3 (100911796): adenosine receptor A3-like isoform b [K04268]
P2ry2 (29597): P2Y purinoceptor 2 [K04269]
P2ry1 (25265): P2Y purinoceptor 1 [K04270]
P2ry4 (63843): P2Y purinoceptor 4 [K04271]
P2ry6 (117264): P2Y purinoceptor 6 [K04272]
P2ry12 (64803): P2Y purinoceptor 12 [K04298]
P2ry14 (171108): P2Y purinoceptor 14 [K04299]
Prkaca (25636): cAMP-dependent protein kinase catalytic subunit alpha [K04345; EC 2.7.11.11]
Prkacb (293508): cAMP-dependent protein kinase catalytic subunit beta [K04345; EC 2.7.11.11]
Gng12 (114120): guanine nucleotide-binding protein G(I)/G(S)/G(O) subunit gamma-12 [K04347]
Gng14 (685513): putative guanine nucleotide-binding protein G(I)/G(S)/G(O) subunit gamma-14 [K04347]
Gnao1 (50664): guanine nucleotide-binding protein G(o) subunit alpha [K04534]
Gnb1 (24400): guanine nucleotide-binding protein G(I)/G(S)/G(T) subunit beta-1 [K04536]
Gnb2 (81667): guanine nucleotide-binding protein G(I)/G(S)/G(T) subunit beta-2 [K04537]
Gnb4 (294962): guanine nucleotide-binding protein subunit beta-4 [K04538]
Gnb5 (83579): guanine nucleotide-binding protein subunit beta-5 [K04539]
Gng3 (114117): guanine nucleotide-binding protein G(I)/G(S)/G(O) subunit gamma-3 [K04540]
Gng4 (114118): guanine nucleotide-binding protein G(I)/G(S)/G(O) subunit gamma-4 [K04541]
Gng5-ps3 (108349548): guanine nucleotide-binding protein G(I)/G(S)/G(O) subunit gamma-5 [K04542]
Gng5 (79218): guanine nucleotide-binding protein G(I)/G(S)/G(O) subunit gamma-5 [K04542]
Gng7 (58979): guanine nucleotide-binding protein G(I)/G(S)/G(O) subunit gamma-7 [K04543]
Gng8 (245986): guanine nucleotide-binding protein G(I)/G(S)/G(O) subunit gamma-8 [K04544]
Gng10 (114119): guanine nucleotide-binding protein G(I)/G(S)/G(O) subunit gamma-10 [K04545]
Gng11 (64199): guanine nucleotide-binding protein G(I)/G(S)/G(O) subunit gamma-11 [K04546]
Gng13 (685451): guanine nucleotide-binding protein G(I)/G(S)/G(O) subunit gamma-13 [K04547]
Gngt1 (680149): guanine nucleotide-binding protein G(T) subunit gamma-T1 [K04548]
Gngt2 (690825): guanine nucleotide-binding protein G(I)/G(S)/G(O) subunit gamma-T2 [K04549]
Grm1 (24414): metabotropic glutamate receptor 1 isoform alpha precursor [K04603]
Grm5 (24418): metabotropic glutamate receptor 5 precursor [K04604]
Grm2 (24415): metabotropic glutamate receptor 2 precursor [K04605]
Grm3 (24416): metabotropic glutamate receptor 3 precursor [K04606]
Grm4 (24417): metabotropic glutamate receptor 4 precursor [K04607]
Grm6 (24419): metabotropic glutamate receptor 6 precursor [K04608]
Grm7 (81672): metabotropic glutamate receptor 7 precursor [K04609]
Grm8 (60590): metabotropic glutamate receptor 8 precursor [K04610]
Gabbr1 (81657): gamma-aminobutyric acid type B receptor subunit 1 precursor [K04615]
Gabbr2 (83633): gamma-aminobutyric acid type B receptor subunit 2 precursor [K04615]
Gnai3 (25643): guanine nucleotide-binding protein G(i) subunit alpha [K04630]
Gnai1 (25686): guanine nucleotide-binding protein G(i) subunit alpha-1 [K04630]
Gnai2 (81664): guanine nucleotide-binding protein G(i) subunit alpha-2 [K04630]
Gnas (24896): SCG6 (secretogranin VI) isoform SCG6 precursor [K04632]
Gnal (24611): guanine nucleotide-binding protein G(olf) subunit alpha [K04633]
Gnaq (81666): guanine nucleotide-binding protein G(q) subunit alpha [K04634]
Gna11 (81662): guanine nucleotide-binding protein subunit alpha-11 [K04635]
Chrna3 (25101): nicotinic acetylcholine receptor alpha-3 [K04805]
Chrna4 (25590): nicotinic acetylcholine receptor alpha-4 [K04806]
Chrna6 (81721): nicotinic acetylcholine receptor alpha-6 [K04808]
Chrna7 (25302): neuronal acetylcholine receptor subunit alpha-7 precursor [K04809]
Chrnb2 (54239): nicotinic acetylcholine receptor beta-2 [K04813]
Chrnb4 (25103): nicotinic acetylcholine receptor beta-4 [K04815]
Htr3b (58963): 5-hydroxytryptamine receptor 3B precursor [K04819]
Htr3a (79246): 5-hydroxytryptamine receptor 3A precursor [K04819]
Slc6a1 (79212): sodium- and chloride-dependent GABA transporter 1 [K05034]
Slc6a2 (83511): sodium-dependent noradrenaline transporter [K05035]
Slc6a3 (24898): sodium-dependent dopamine transporter [K05036]
Slc6a4 (25553): sodium-dependent serotonin transporter [K05037]
Slc6a9 (116509): sodium- and chloride-dependent glycine transporter 1 [K05038]
Slc6a5 (171148): sodium- and chloride-dependent glycine transporter 2 [K05038]
Slc6a11 (79213): sodium- and chloride-dependent GABA transporter 3 [K05044]
Slc6a12 (50676): sodium- and chloride-dependent betaine transporter [K05045]
Slc6a13 (171163): sodium- and chloride-dependent GABA transporter 2 [K05046]
Gabra4 (140675): gamma-aminobutyric acid receptor subunit alpha-4 precursor [K05175]
Gabra3 (24947): gamma-aminobutyric acid receptor subunit alpha-3 precursor [K05175]
Gabra2 (289606): gamma-aminobutyric acid receptor subunit alpha-2 precursor [K05175]
Gabra1 (29705): gamma-aminobutyric acid receptor subunit alpha-1 precursor [K05175]
Gabra5 (29707): gamma-aminobutyric acid receptor subunit alpha-5 precursor [K05175]
Gabra6 (29708): gamma-aminobutyric acid receptor subunit alpha-6 precursor [K05175]
Gabrb3 (24922): gamma-aminobutyric acid receptor subunit beta-3 precursor [K05181]
Gabrb1 (25450): gamma-aminobutyric acid receptor subunit beta-1 precursor [K05181]
Gabrb2 (25451): gamma-aminobutyric acid receptor subunit beta-2 precursor [K05181]
Gabrd (29689): gamma-aminobutyric acid receptor subunit delta precursor [K05184]
Gabre (65191): gamma-aminobutyric acid receptor subunit epsilon precursor [K05185]
Gabrg1 (140674): gamma-aminobutyric acid receptor subunit gamma-1 precursor [K05186]
Gabrg2 (29709): gamma-aminobutyric acid receptor subunit gamma-2 isoform 2 precursor [K05186]
Gabrg3 (79211): gamma-aminobutyric acid receptor subunit gamma-3 precursor [K05186]
Gabrp (81658): gamma-aminobutyric acid receptor subunit pi precursor [K05189]
Gabrr3 (192258): gamma-aminobutyric acid receptor subunit rho-3 precursor [K05190]
Gabrr1 (29694): gamma-aminobutyric acid receptor subunit rho-1 precursor [K05190]
Gabrr2 (29695): gamma-aminobutyric acid receptor subunit rho-2 precursor [K05190]
Gabrq (65187): gamma-aminobutyric acid receptor subunit theta precursor [K05192]
Glra1 (25674): glycine receptor subunit alpha-1 precursor [K05193]
Glra3 (114516): glycine receptor alpha-3 [K05195]
Glrb (25456): glycine receptor subunit beta precursor [K05196]
Gria1 (50592): glutamate receptor 1 precursor [K05197]
Gria2 (29627): glutamate receptor 2 isoform 2 precursor [K05198]
Gria3 (29628): glutamate receptor 3 isoform 2 precursor [K05199]
Gria4 (29629): glutamate receptor 4 isoform 2 precursor [K05200]
Grik1 (29559): glutamate receptor ionotropic, kainate 1 isoform 1 precursor [K05201]
Grik2 (54257): glutamate receptor ionotropic, kainate 2 precursor [K05202]
Grik3 (298521): glutamate receptor ionotropic, kainate 3 isoform 1 precursor [K05203]
Grik4 (24406): glutamate receptor ionotropic, kainate 4 precursor [K05204]
Grik5 (24407): glutamate receptor ionotropic, kainate 5 precursor [K05205]
Grin1 (24408): glutamate receptor ionotropic, NMDA 1 isoform 1a precursor [K05208]
Grin2a (24409): glutamate receptor ionotropic, NMDA 2A precursor [K05209]
Grin2b (24410): glutamate receptor ionotropic, NMDA 2B precursor [K05210]
Grin2c (24411): glutamate receptor ionotropic, NMDA 2C [K05211]
Grin2d (24412): glutamate receptor ionotropic, NMDA 2D precursor [K05212]
Grin3a (191573): glutamate receptor ionotropic, NMDA 3A isoform 1 precursor [K05213]
Grin3b (170796): glutamate receptor ionotropic, NMDA 3B precursor [K05214]
P2rx1 (25505): P2X purinoceptor 1 isoform 1 [K05215]
P2rx2 (114115): P2X purinoceptor 2 [K05216]
P2rx3 (81739): P2X purinoceptor 3 isoform 1 [K05217]
P2rx4 (29659): P2X purinoceptor 4 [K05218]
P2rx5 (113995): P2X purinoceptor 5 [K05219]
P2rx6 (25041): P2X purinoceptor 6 [K05221]
Pomc (24664): pro-opiomelanocortin precursor [K05228]
Agrp (25582): agouti related neuropeptide [K05231]
Tac1 (24806): protachykinin-1 isoform a precursor [K05239]
Tac3 (29191): tachykinin-3 precursor [K05240]
Tac4 (282829): tachykinin-4 preproprotein [K05241]
Slc1a1 (25550): excitatory amino acid transporter 3 [K05612]
Slc1a2 (29482): excitatory amino acid transporter 2 isoform a [K05613]
Slc1a3 (29483): excitatory amino acid transporter 1 isoform 1 [K05614]
Slc1a6 (84012): excitatory amino acid transporter 4 [K05617]
Slc1a7 (366432): excitatory amino acid transporter 5 [K05618]
Drd5 (25195): D(1B) dopamine receptor [K05840]
Plcb1 (24654): 1-phosphatidylinositol 4,5-bisphosphate phosphodiesterase beta-1 [K05858; EC 3.1.4.11]
Plcb4 (25031): 1-phosphatidylinositol 4,5-bisphosphate phosphodiesterase beta-4 [K05858; EC 3.1.4.11]
Plcb3 (29322): 1-phosphatidylinositol 4,5-bisphosphate phosphodiesterase beta-3 [K05858; EC 3.1.4.11]
Plcb2 (85240): 1-phosphatidylinositol 4,5-bisphosphate phosphodiesterase beta-2 [K05858; EC 3.1.4.11]
Gnb3 (60449): guanine nucleotide-binding protein G(I)/G(S)/G(T) subunit beta-3 [K07825]
Gng2 (80850): guanine nucleotide-binding protein G(I)/G(S)/G(O) subunit gamma-2 [K07826]
Adcy1 (305509): adenylate cyclase type 1 [K08041; EC 4.6.1.1]
Adcy2 (81636): adenylate cyclase type 2 [K08042; EC 4.6.1.1]
Adcy3 (64508): adenylate cyclase type 3 [K08043; EC 4.6.1.1]
Adcy4 (54223): adenylate cyclase type 4 [K08044; EC 4.6.1.1]
Adcy5 (64532): adenylate cyclase type 5 [K08045; EC 4.6.1.1]
Adcy6 (25289): adenylate cyclase type 6 isoform 2 [K08046; EC 4.6.1.1]
Adcy7 (84420): adenylate cyclase type 7 [K08047; EC 4.6.1.1]
Adcy8 (29241): adenylate cyclase type 8 [K08048; EC 4.6.1.1]
Adcy9 (302950): adenylate cyclase type 9 [K08049; EC 4.6.1.1]
Slc18a2 (25549): synaptic vesicular amine transporter [K08155]
Slc18a1 (25693): chromaffin granule amine transporter [K08155]
P2ry13 (310444): P2Y purinoceptor 13 [K08388]
Slc17a7 (116638): vesicular glutamate transporter 1 [K12302]
Slc17a8 (266767): vesicular glutamate transporter 3 [K12302]
Slc17a6 (84487): vesicular glutamate transporter 2 [K12302]
Slc17a9 (362287): voltage-gated purine nucleotide uniporter SLC17A9 [K12303]
Slc5a7 (85426): high affinity choline transporter 1 [K14387]
Slc18a3 (60422): vesicular acetylcholine transporter [K14636]
Slc32a1 (83612): vesicular inhibitory amino acid transporter [K15015]
Pdyn (29190): proenkephalin-B preproprotein [K15840]
Penk (29237): proenkephalin-A precursor [K18832]
Prkcb (25023): protein kinase C beta type isoform 2 [K19662; EC 2.7.11.13]
Prkcg (24681): protein kinase C gamma type [K19663; EC 2.7.11.13]
Pnoc (25516): prepronociceptin precursor [K25696]
Ogfrl1 (316290): opioid growth factor receptor-like protein 1 [K27951]
Ogfr (83525): opioid growth factor receptor [K27951]
